Betaine biosynthesis via choline pathway in Pseudomonas protegens CHA0

Class: Amine and polyamine biosynthesis. Proteins placed by automatic annotation (unreviewed entries).

Sub-pathway: betaine from betaine aldehyde
Step 1 of 1: betaine-aldehyde dehydrogenase (EC 1.2.1.8); choline dehydrogenase (EC 1.1.99.1). Genes: betA (PFLCHA0_c57220, A0A2C9EUV6)
  betaine aldehyde + NAD(+) + H2O = glycine betaine + NADH + 2 H(+) [RHEA:15305]
  choline + A = betaine aldehyde + AH2 [RHEA:17433]
Step 1 of 1: betaine-aldehyde dehydrogenase (EC 1.2.1.8). Genes: betB2 (PFLCHA0_c57210, A0A2C9EV13)
  betaine aldehyde + NAD(+) + H2O = glycine betaine + NADH + 2 H(+) [RHEA:15305]
  betaine aldehyde + NADP(+) + H2O = glycine betaine + NADPH + 2 H(+) [RHEA:30067]

Not placed at a step:
Other members. Genes: betI (PFLCHA0_c57200, A0A2C9EVE2)
